Organism: Acidovorax kalamii. Proteins placed by automatic annotation (unreviewed entries).

Other members. Genes: CBY09_22735 (A0A235EFR6)

Pathway: L-methionine biosynthesis via salvage pathway (amino-acid biosynthesis) in Acidovorax kalamii.
